AGORA2 Eggerthella lenta RC46F: Glutathione metabolism
Organism: Eggerthella lenta RC46F
4 reactions and 10 genes.

1. Alanyl Aminopeptidase (Cys-Gly) (AMPTASECG), EC 3.4.11.1, 3.4.11.2, 3.4.11.23, 3.4.13.-, 3.4.13.18
   L-cysteinylglycine + H2O => L-cysteine + Glycine  (cytosol)
   Genes: (Eggerthella_lenta_RC46F.CDS.1747_CDS or Eggerthella_lenta_RC46F.CDS.36_CDS or Eggerthella_lenta_RC46F.CDS.36 or Eggerthella_lenta_RC46F.CDS.1747) or (Eggerthella_lenta_RC46F.CDS.1220 or Eggerthella_lenta_RC46F.CDS.237 or Eggerthella_lenta_RC46F.CDS.1220_CDS or Eggerthella_lenta_RC46F.CDS.237_CDS)

2. Gamma-glutamyltransferase (GGTA), EC 2.3.2.2
   L-cysteinylglycine + L-glutamate => Reduced glutathione + H2O  (cytosol)

3. Glutathione: 15-HPETE oxidoreductase (GOR)
   15(S)-HPETE(1-) + 2 Reduced glutathione <=> Oxidized glutathione + H2O + (15S)-15-Hydroxy-5,8,11-cis-13-trans-eicosatetraenoate  (cytosol)
   Genes: Eggerthella_lenta_RC46F.CDS.3079_CDS or Eggerthella_lenta_RC46F.CDS.3079

4. Glutathione Peroxidase (GTHP), EC 1.11.1.9
   2 Reduced glutathione + Hydrogen peroxide => Oxidized glutathione + 2 H2O  (cytosol)
   Genes: (Eggerthella_lenta_RC46F.CDS.3079_CDS or Eggerthella_lenta_RC46F.CDS.3079) or (Eggerthella_lenta_RC46F.CDS.3079 or Eggerthella_lenta_RC46F.CDS.3079_CDS)